Or1n2
Organism: Rattus norvegicus (translated from human by orthology)
Evidence: text mining, prediction, high-throughput screens or automatic expansion of pathway diagrams; not curated as such by hand
Identifier: D3ZQ64

Text-mined or predicted regulation:
- Transcription factors without a cited paper, each regulates transcription of Or1n2: Tp53 [PAZAR, DoRothEA confidence D]